Glyoxylate cycle in Microterricola viridarii

Class: Carbohydrate metabolism. Proteins placed by automatic annotation (unreviewed entries).

Sub-pathway: (S)-malate from isocitrate
Step 2 of 2: malate synthase (EC 2.3.3.9). Genes: AWU67_12780 (A0A0Y0PD29), SAMN04489834_3511 (A0A1H1ZLH5)
  glyoxylate + acetyl-CoA + H2O = (S)-malate + CoA + H(+) [RHEA:18181]
